L-methionine biosynthesis via de novo pathway in Acinetobacter bohemicus

Class: Amino-acid biosynthesis. Proteins placed by automatic annotation (unreviewed entries).

Sub-pathway: L-homoserine from L-aspartate
Step 1 of 3: aspartate kinase (EC 2.7.2.4). Genes: SAMN05444586_100791 (A0A1I6SG35)
  L-aspartate + ATP = 4-phospho-L-aspartate + ADP [RHEA:23776]
Step 2 of 3: aspartate-semialdehyde dehydrogenase (EC 1.2.1.11). Genes: asd (SAMN05444586_1002151, A0A1I6PJP4)
  L-aspartate 4-semialdehyde + phosphate + NADP(+) = 4-phospho-L-aspartate + NADPH + H(+) [RHEA:24284]
Step 3 of 3: homoserine dehydrogenase (EC 1.1.1.3). Genes: SAMN05444586_101928 (A0A1I6UXK0)
  L-homoserine + NAD(+) = L-aspartate 4-semialdehyde + NADH + H(+) [RHEA:15757]

Sub-pathway: O-succinyl-L-homoserine from L-homoserine
Step 1 of 1: homoserine O-succinyltransferase (EC 2.3.1.46). Genes: metXS (SAMN05444586_100258, A0A1I6PDU6)
  L-homoserine + succinyl-CoA = O-succinyl-L-homoserine + CoA [RHEA:22008]

Sub-pathway: L-homocysteine from O-succinyl-L-homoserine
Step 1 of 1. Genes: metZ (SAMN05444586_10423, A0A1I6W5L9)
  O-succinyl-L-homoserine + hydrogen sulfide = L-homocysteine + succinate [RHEA:27826]

Sub-pathway: L-methionine from L-homocysteine (MetH route)
Step 1 of 1: methionine synthase (EC 2.1.1.13). Genes: SAMN05444586_1003108 (A0A1I6Q5R6)
  (6S)-5-methyl-5,6,7,8-tetrahydrofolate + L-homocysteine = (6S)-5,6,7,8-tetrahydrofolate + L-methionine [RHEA:11172]
